Organism: Salipiger abyssi. Proteins placed by automatic annotation (unreviewed entries).

Sub-pathway: UMP from uracil
Step 1 of 1: uracil phosphoribosyltransferase (EC 2.4.2.9). Genes: upp (Ga0080574_TMP1431, A0A1P8UQT8)
  UMP + diphosphate = 5-phospho-alpha-D-ribose 1-diphosphate + uracil [RHEA:13017]

Pathway: UMP biosynthesis via salvage pathway (pyrimidine metabolism) in Salipiger abyssi.
